L-proline degradation

Organism: Oropetium thomaeum
Source: OthomaeumCyc enzyme list, placed on PMN pathways by enzyme name (computationally predicted pathway/genome database)

Steps:
1. an electron-transfer quinone + L-proline [in] => an electron-transfer quinol + H+ [in] + (S)-1-pyrroline-5-carboxylate [in] (EC 1.5.5.2; RXN-14903; location: inner membrane (sensu Gram-negative Bacteria))
   enzyme: proline dehydrogenase, encoded by Oropetium_20150105_22057
2. H+ + H2O + (S)-1-pyrroline-5-carboxylate <=> L-glutamate 5-semialdehyde (SPONTPRO-RXN; spontaneous)
3. L-glutamate 5-semialdehyde + H2O + NAD+ => L-glutamate + NADH + 2 H+ (EC 1.2.1.88; RXN-14116)
   enzyme: 1-pyrroline-5-carboxylate dehydrogenase, encoded by Oropetium_20150105_12781, Oropetium_20150105_03678, Oropetium_20150105_04911

Genes (4): Oropetium_20150105_22057, Oropetium_20150105_12781, Oropetium_20150105_03678, Oropetium_20150105_04911

Identifier: PROUT-PWY
Synonyms: L-proline utilization
Pathway class: L-proline Degradation
Evidence in the reference record: experimental

Summary (from the reference record of this pathway):
Like in other organisms, proline degradation in plants is catalyzed by sequential actions of two enzymes, proline dehydrogenase 1 and 1-pyrroline-5-carboxylate dehydrogenase. The cofactor of the former is unknown, whereas 1-pyrroline-5-carboxylate dehydrogenase uses both NAD+ and NADP+ as a cofactor, with a preference for NAD+. Both enzymes are localized in the mitochondria [PMID 12223682].
